MapMan bin: Protein translocation > mitochondrion > inner mitochondrion membrane TIM22 insertion system > component Tim13
Species: Eragrostis curvula
Database: MapMan bin assignment (PLAZA 5.0)
Identifier: 23.2.4.5
Parent bin: Protein translocation > mitochondrion > inner mitochondrion membrane TIM22 insertion system

Genes assigned to this bin (2):
- EJB05_19529
- EJB05_39594
